Lipid metabolism > phytosterol biosynthesis > plant sterol pathway > sterol delta7 reductase
Sequoiadendron giganteum, MapMan bin assignment (PLAZA 5.0)

Identifier: 5.5.1.6
Parent bin: Lipid metabolism > phytosterol biosynthesis > plant sterol pathway

Genes assigned to this bin (1):
- SEGI_37942
